Lysine metabolism in Enterococcus faecalis ERR2221341
Subsystem of AGORA2 Enterococcus faecalis ERR2221341, a genome-scale metabolic model of Enterococcus faecalis ERR2221341, version 2.01. It holds 8 reactions and 4 genes.

reaction | equation | compartment | EC | gene rule | PMID
ACEDIPIT: Acetyl-L,L-diaminopimelate aminotransferase | 2-Oxoglutarate + N6-Acetyl-LL-2,6-diaminoheptanedioate <=> N Acetyl L 2 amino 6 oxopimelate + L-glutamate | cytosol | 2.6.1.- | ERR2221341.contigs.RAST.CDS.2276 | -
DAPDAi: N-acetyl-L,L-diaminopimelate deacetylase irreversible | H2O + N6-Acetyl-LL-2,6-diaminoheptanedioate => LL-2,6-Diaminoheptanedioate + Acetate | cytosol | - | ERR2221341.contigs.RAST.CDS.1789 | -
DAPE: diaminopimelate epimerase | LL-2,6-Diaminoheptanedioate <=> meso-2,6-Diaminoheptanedioate | cytosol | 5.1.1.7 | ERR2221341.contigs.RAST.CDS.1280 | -
DAPDC: diaminopimelate decarboxylase | meso-2,6-Diaminoheptanedioate + H+ => CO2 + L-lysine | cytosol | 4.1.1.20 | ERR2221341.contigs.RAST.CDS.2080 | -
LYSDC: lysine decarboxylase | H+ + L-lysine => 1,5-Diaminopentane + CO2 | cytosol | 4.1.1.18 | - | -
DHDPS: dihydrodipicolinate synthase | L-Aspartate 4-semialdehyde + Pyruvate => 2,3-Dihydrodipicolinate + 2 H2O + H+ | cytosol | 4.3.3.7 | - | -
DHDPRy: dihydrodipicolinate reductase (NADPH) | 2,3-Dihydrodipicolinate + H+ + NADPH => NADP+ + 2,3,4,5-Tetrahydrodipicolinate | cytosol | 1.3.1.26 | - | -
L2A6ODs: L-2-Amino-6-oxopimelate conversion to 2,3,4,5-Tetrahydrodipicolinate (spontaneous) | L-2-Amino-6-oxopimelate => H2O + H+ + 2,3,4,5-Tetrahydrodipicolinate | cytosol | - | - | -